Nutrient uptake > phosphorus assimilation > phosphate signalling > regulatory protein (SPX)
Physcomitrium patens, MapMan bin assignment (PLAZA 5.0)

Identifier: 25.3.1.2
Parent bin: Nutrient uptake > phosphorus assimilation > phosphate signalling

Genes assigned to this bin (7):
- LOC112276404 (SPX domain-containing protein 1)
- LOC112279144 (SPX domain-containing protein 1)
- LOC112285399 (SPX domain-containing protein 1)
- LOC112291131 (SPX domain-containing protein 2)
- Pp3c17_13870
- Pp3c17_13877
- Pp3c23_9150
